# External stimuli response > pathogen > pattern-triggered immunity (PTI) network > nematode elicitor response

Organism: Oryza sativa Japonica Group
Source: MapMan bin assignment (MapMan store resource 541)

External stimuli response > pathogen > pattern-triggered immunity (PTI) network > nematode elicitor response > receptor protein kinase (NILR) (3):
LOC_Os03g28270 LOC4345267 LOC4343798

Identifier: 26.9.1.3
Parent bin: External stimuli response > pathogen > pattern-triggered immunity (PTI) network
Child terms with annotated genes: External stimuli response > pathogen > pattern-triggered immunity (PTI) network > nematode elicitor response > receptor protein kinase (NILR) (3)
